AGORA2 Lactobacillus florum 2F: Transport, extracellular
Organism: Lactobacillus florum 2F
100 reactions and 51 genes.
Reactions are grouped by the subsystem they have in other AGORA2 strains.

- meso-2,6-Diaminoheptanedioate [extracellular] + H+ [extracellular] <=> meso-2,6-Diaminoheptanedioate [cytoplasm] + H+ [cytoplasm]. meso-2,6-Diaminoheptanedioate transport via proton symport, reversible, no gene assigned.
- 4-hydroxybenzoate [extracellular] + H+ [extracellular] <=> 4-hydroxybenzoate [cytoplasm] + H+ [cytoplasm]. 4-Hydroxybenzoate transport via proton symport, no gene assigned. MetaNetX MNXR5264.
- 5-Fluorouracil [extracellular] <=> 5-Fluorouracil [cytoplasm]. 5-Fluorouracil transport via Faciliated Diffusion, no gene assigned.
- Acetaldehyde [extracellular] <=> Acetaldehyde [cytoplasm]. Acetaldehyde Reversible Transport, no gene assigned. MetaNetX MNXR95212.
- Acetate [extracellular] <=> Acetate [cytoplasm]. acetate transporter, no gene assigned.
- L-alanyl-L-aspartate [extracellular] + ATP [cytoplasm] + H2O [cytoplasm] => ADP [cytoplasm] + L-alanyl-L-aspartate [cytoplasm] + H+ [cytoplasm] + phosphate [cytoplasm]. L-alanyl-L-aspartate transport via ABC system, encoded by B807_RS04440 or B807_RS04470 or B807_RS04430 or B807_RS04460 or B807_RS04465 or B807_RS04445 or B807_RS04450 or B807_RS04425. MetaNetX MNXR66728.
- L-alanyl-L-glutamine [extracellular] + ATP [cytoplasm] + H2O [cytoplasm] => ADP [cytoplasm] + L-alanyl-L-glutamine [cytoplasm] + H+ [cytoplasm] + phosphate [cytoplasm]. L-alanyl-L-glutamine transport via ABC system, encoded by B807_RS04440 or B807_RS04470 or B807_RS04460 or B807_RS04430 or B807_RS04445 or B807_RS04465 or B807_RS04450 or B807_RS04425. MetaNetX MNXR66733.
- L-alanyl-L-glutamate [extracellular] + ATP [cytoplasm] + H2O [cytoplasm] => ADP [cytoplasm] + L-alanyl-L-glutamate [cytoplasm] + H+ [cytoplasm] + phosphate [cytoplasm]. L-alanyl-L-glutamate transport via ABC system, encoded by B807_RS04440 or B807_RS04470 or B807_RS04460 or B807_RS04430 or B807_RS04445 or B807_RS04465 or B807_RS04425 or B807_RS04450. MetaNetX MNXR27782.
- L-alanylglycine [extracellular] + ATP [cytoplasm] + H2O [cytoplasm] => ADP [cytoplasm] + L-alanylglycine [cytoplasm] + H+ [cytoplasm] + phosphate [cytoplasm]. L-alanylglycine transport via ABC system, encoded by B807_RS04470 or B807_RS04440 or B807_RS04430 or B807_RS04460 or B807_RS04445 or B807_RS04465 or B807_RS04425 or B807_RS04450. MetaNetX MNXR66734.
- L-alanyl-L-histidine [extracellular] + ATP [cytoplasm] + H2O [cytoplasm] => ADP [cytoplasm] + L-alanyl-L-histidine [cytoplasm] + H+ [cytoplasm] + phosphate [cytoplasm]. L-alanyl-L-histidine transport via ABC system, encoded by B807_RS04440 or B807_RS04470 or B807_RS04460 or B807_RS04430 or B807_RS04465 or B807_RS04445 or B807_RS04425 or B807_RS04450. MetaNetX MNXR66735.
- L-alanyl-L-leucine [extracellular] + ATP [cytoplasm] + H2O [cytoplasm] => ADP [cytoplasm] + L-alanyl-L-leucine [cytoplasm] + H+ [cytoplasm] + phosphate [cytoplasm]. L-alanyl-L-leucine transport via ABC system, encoded by B807_RS04470 or B807_RS04440 or B807_RS04430 or B807_RS04460 or B807_RS04445 or B807_RS04465 or B807_RS04450 or B807_RS04425. MetaNetX MNXR66736.
- L-alanyl-L-threonine [extracellular] + ATP [cytoplasm] + H2O [cytoplasm] => ADP [cytoplasm] + L-alanyl-L-threonine [cytoplasm] + H+ [cytoplasm] + phosphate [cytoplasm]. L-alanyl-L-threonine transport via ABC system, encoded by B807_RS04440 or B807_RS04470 or B807_RS04460 or B807_RS04430 or B807_RS04465 or B807_RS04445 or B807_RS04425 or B807_RS04450. MetaNetX MNXR79909.
- Allantoin [extracellular] + H+ [extracellular] <=> Allantoin [cytoplasm] + H+ [cytoplasm]. Allatoin transport in via proton symport, encoded by B807_RS01055. MetaNetX MNXR81660.
- L-arginine [extracellular] + H+ [extracellular] => L-arginine [cytoplasm] + H+ [cytoplasm]. L arginine transport in via proton symport, encoded by B807_RS02090. MetaNetX MNXR786.
- L-arginine [extracellular] + Ornithine [cytoplasm] <=> L-arginine [cytoplasm] + Ornithine [extracellular]. Y+Lat2 Utilized Transport, encoded by B807_RS05485 or B807_RS03270. MetaNetX MNXR30738.
- Arsenobetaine [extracellular] + ATP [cytoplasm] + H2O [cytoplasm] => ADP [cytoplasm] + Arsenobetaine [cytoplasm] + H+ [cytoplasm] + phosphate [cytoplasm]. arsenobetaine transport in via ABC system, encoded by B807_RS04380 and unknown gene and B807_RS04375. MetaNetX MNXR79898.
- L-asparagine [extracellular] + H+ [extracellular] <=> L-asparagine [cytoplasm] + H+ [cytoplasm]. L-asparagine reversible transport via proton symport, no gene assigned. MetaNetX MNXR849.
- ATP [cytoplasm] + Biotin [extracellular] + H2O [cytoplasm] => ADP [cytoplasm] + Biotin [cytoplasm] + H+ [cytoplasm] + phosphate [cytoplasm]. Biotin transport via ABC system, encoded by B807_RS01105. MetaNetX MNXR27598.
- calcium(2+) [extracellular] + H+ [cytoplasm] => calcium(2+) [cytoplasm] + H+ [extracellular]. Calcium transport via proton antiport, irreversible, no gene assigned. MetaNetX MNXR1036.
- ATP [cytoplasm] + Cadmium [cytoplasm] + H2O [cytoplasm] => ADP [cytoplasm] + Cadmium [extracellular] + H+ [cytoplasm] + phosphate [cytoplasm]. cadmium transport out via ABC system (EC 3.6.3.3, 3.6.3.46), encoded by B807_RS03200. MetaNetX MNXR19981.
- Cadmium [cytoplasm] + H+ [extracellular] + potassium [extracellular] <=> Cadmium [extracellular] + H+ [cytoplasm] + potassium [cytoplasm]. cadmium transport out via antiport, reversible, encoded by B807_RS03175. MetaNetX MNXR79902.
- potassium [extracellular] <=> potassium [cytoplasm]. potassium transport via uniport reversible (facilitated diffusion), no gene assigned. MetaNetX MNXR3189.
- H+ [extracellular] + potassium [extracellular] + Zinc [cytoplasm] <=> H+ [cytoplasm] + potassium [cytoplasm] + Zinc [extracellular]. Zinc transport out via antiport, encoded by B807_RS03175. MetaNetX MNXR27629.
- ATP [cytoplasm] + H2O [cytoplasm] + Zinc [extracellular] => ADP [cytoplasm] + H+ [cytoplasm] + phosphate [cytoplasm] + Zinc [cytoplasm]. zinc transport via ABC system (EC 3.6.3.5), encoded by (B807_RS03285 or B807_RS04065) and B807_RS05665 and B807_RS05660. MetaNetX MNXR5385.
- ATP [cytoplasm] + L-cysteinylglycine [extracellular] + H2O [cytoplasm] => ADP [cytoplasm] + L-cysteinylglycine [cytoplasm] + H+ [cytoplasm] + phosphate [cytoplasm]. L-cysteinylglycine transport via ABC system, encoded by B807_RS04470 or B807_RS04440 or B807_RS04460 or B807_RS04430 or B807_RS04445 or B807_RS04465 or B807_RS04425 or B807_RS04450. MetaNetX MNXR1130.
- Choline [extracellular] + H+ [extracellular] <=> Choline [cytoplasm] + H+ [cytoplasm]. choline transport via proton symport, reversible, encoded by B807_RS04135. MetaNetX MNXR1146.
- CO2 [extracellular] <=> CO2 [cytoplasm]. CO2 Transporter via Diffusion, no gene assigned. MetaNetX MNXR96810.
- Co2+ [cytoplasm] <=> Co2+ [extracellular]. cobalt transport in/out via permease (no H+), encoded by B807_RS00400. MetaNetX MNXR82021.
- cytosine [extracellular] + H+ [extracellular] <=> cytosine [cytoplasm] + H+ [cytoplasm]. cytosine transport inout via proton symporter, encoded by B807_RS01055. MetaNetX MNXR1308.
- ATP [cytoplasm] + crotonobetaine [extracellular] + H2O [cytoplasm] => ADP [cytoplasm] + crotonobetaine [cytoplasm] + H+ [cytoplasm] + phosphate [cytoplasm]. Crotono-betaine ABC transport, encoded by unknown gene and B807_RS04380 and B807_RS04375. MetaNetX MNXR1315.
- D-alanine [extracellular] + H+ [extracellular] <=> D-alanine [cytoplasm] + H+ [cytoplasm]. D-Alanine Transport via Proton Symport, encoded by B807_RS01775 or B807_RS03240 or (unknown gene and (B807_RS01775 or B807_RS03240)). MetaNetX MNXR97135.
- H+ [extracellular] + D-serine [extracellular] <=> H+ [cytoplasm] + D-serine [cytoplasm]. d_Serine transport via proton symport, encoded by B807_RS01775 or B807_RS03240. MetaNetX MNXR1803.
- H+ [extracellular] + D-lactate [extracellular] <=> H+ [cytoplasm] + D-lactate [cytoplasm]. D-Lactate Transport via Proton Symport, no gene assigned. MetaNetX MNXR97838.
- Ethanol [extracellular] + H+ [extracellular] <=> Ethanol [cytoplasm] + H+ [cytoplasm]. ethanol reversible transport via proton symport, no gene assigned.
- 5-Fluorocytosine [extracellular] <=> 5-Fluorocytosine [cytoplasm]. 5-fluorocytosine transport via Faciliated Diffusion, no gene assigned.
- ATP [cytoplasm] + Fe2+ [extracellular] + H2O [cytoplasm] => ADP [cytoplasm] + Fe2+ [cytoplasm] + H+ [cytoplasm] + phosphate [cytoplasm]. iron (II) transport via ABC system, no gene assigned. MetaNetX MNXR2211.
- ATP [cytoplasm] + Fe3+ [extracellular] + H2O [cytoplasm] => ADP [cytoplasm] + Fe3+ [cytoplasm] + H+ [cytoplasm] + phosphate [cytoplasm]. iron (III) transport via ABC system (EC 3.6.3.30), no gene assigned. MetaNetX MNXR2227.
- Folate [extracellular] + H+ [extracellular] <=> Folate [cytoplasm] + H+ [cytoplasm]. Folate Transport via Proton Symport, no gene assigned. MetaNetX MNXR99612.
- D-Fructose [extracellular] + H+ [extracellular] <=> D-Fructose [cytoplasm] + H+ [cytoplasm]. D-fructose transport in via proton symport reversible, no gene assigned.
- ATP [cytoplasm] + gamma-butyrobetaine [extracellular] + H2O [cytoplasm] => ADP [cytoplasm] + gamma-butyrobetaine [cytoplasm] + H+ [cytoplasm] + phosphate [cytoplasm]. gbbtn[c] ABC transport, encoded by B807_RS04375 and B807_RS04380 and unknown gene. MetaNetX MNXR93926.
- D-gluconate [extracellular] + H+ [extracellular] <=> D-gluconate [cytoplasm] + H+ [cytoplasm]. D-gluconate transport via proton symport, reversible, encoded by B807_RS05775. MetaNetX MNXR2667.
- ATP [cytoplasm] + D-glucose [extracellular] + H2O [cytoplasm] => ADP [cytoplasm] + D-glucose [cytoplasm] + H+ [cytoplasm] + phosphate [cytoplasm]. D-glucose transport via ABC system (EC 3.6.3.17), no gene assigned. MetaNetX MNXR93922.
- ATP [cytoplasm] + L-glutamine [extracellular] + H2O [cytoplasm] => ADP [cytoplasm] + L-glutamine [cytoplasm] + H+ [cytoplasm] + phosphate [cytoplasm]. L-glutamine transport via ABC system (EC 3.6.3.21), encoded by unknown gene and B807_RS00950 and unknown gene. MetaNetX MNXR2704.
- ATP [cytoplasm] + Glycyl-L-asparagine [extracellular] + H2O [cytoplasm] => ADP [cytoplasm] + Glycyl-L-asparagine [cytoplasm] + H+ [cytoplasm] + phosphate [cytoplasm]. Glycyl-L-asparagine transport via ABC system, encoded by B807_RS04470 or B807_RS04440 or B807_RS04460 or B807_RS04430 or B807_RS04465 or B807_RS04445 or B807_RS04425 or B807_RS04450. MetaNetX MNXR66738.
- ATP [cytoplasm] + Glycyl-L-aspartate [extracellular] + H2O [cytoplasm] => ADP [cytoplasm] + Glycyl-L-aspartate [cytoplasm] + H+ [cytoplasm] + phosphate [cytoplasm]. Glycyl-L-aspartate transport via ABC system, encoded by B807_RS04440 or B807_RS04470 or B807_RS04430 or B807_RS04460 or B807_RS04465 or B807_RS04445 or B807_RS04425 or B807_RS04450. MetaNetX MNXR66732.
- ATP [cytoplasm] + glycine betaine [extracellular] + H2O [cytoplasm] => ADP [cytoplasm] + glycine betaine [cytoplasm] + H+ [cytoplasm] + phosphate [cytoplasm]. Glycine betaine transport via ABC system, encoded by (B807_RS04375 and B807_RS04380 and unknown gene) or B807_RS00130 or B807_RS00135 or B807_RS04380. MetaNetX MNXR2744.
- glycine betaine [extracellular] + H+ [extracellular] <=> glycine betaine [cytoplasm] + H+ [cytoplasm]. Glycine betaine transport via proton symport, reversible, encoded by B807_RS04135. MetaNetX MNXR2745.
- ATP [cytoplasm] + Gly-Cys [extracellular] + H2O [cytoplasm] => ADP [cytoplasm] + Gly-Cys [cytoplasm] + H+ [cytoplasm] + phosphate [cytoplasm]. Gly-Cys ABC transporter, encoded by B807_RS04470 or B807_RS04440 or B807_RS04430 or B807_RS04460 or B807_RS04465 or B807_RS04445 or B807_RS04450 or B807_RS04425. MetaNetX MNXR29608.
- ATP [cytoplasm] + Glycyl-L-glutamine [extracellular] + H2O [cytoplasm] => ADP [cytoplasm] + Glycyl-L-glutamine [cytoplasm] + H+ [cytoplasm] + phosphate [cytoplasm]. Glycyl-L-glutamine transport via ABC system, encoded by B807_RS04470 or B807_RS04440 or B807_RS04430 or B807_RS04460 or B807_RS04445 or B807_RS04465 or B807_RS04425 or B807_RS04450. MetaNetX MNXR66739.
- ATP [cytoplasm] + Glycyl-L-glutamate [extracellular] + H2O [cytoplasm] => ADP [cytoplasm] + Glycyl-L-glutamate [cytoplasm] + H+ [cytoplasm] + phosphate [cytoplasm]. Glycyl-L-glutamate transport via ABC system, encoded by B807_RS04440 or B807_RS04470 or B807_RS04430 or B807_RS04460 or B807_RS04465 or B807_RS04445 or B807_RS04425 or B807_RS04450. MetaNetX MNXR66729.
- Glycylleucine [extracellular] + H+ [extracellular] => Glycylleucine [cytoplasm] + H+ [cytoplasm]. Transport of Glycylleucine by the Apical Pept1 Amino Acid Transporters, encoded by B807_RS04440 or B807_RS04470 or B807_RS04430 or B807_RS04460 or B807_RS04465 or B807_RS04445 or B807_RS04450 or B807_RS04425. MetaNetX MNXR100350.
- ATP [cytoplasm] + Glycyl-L-methionine [extracellular] + H2O [cytoplasm] => ADP [cytoplasm] + Glycyl-L-methionine [cytoplasm] + H+ [cytoplasm] + phosphate [cytoplasm]. Glycyl-L-methionine transport via ABC system, encoded by B807_RS04470 or B807_RS04440 or B807_RS04430 or B807_RS04460 or B807_RS04445 or B807_RS04465 or B807_RS04425 or B807_RS04450. MetaNetX MNXR66730.
- ATP [cytoplasm] + Glycylphenylalanine [extracellular] + H2O [cytoplasm] => ADP [cytoplasm] + Glycylphenylalanine [cytoplasm] + H+ [cytoplasm] + phosphate [cytoplasm]. Glycyl-L-phenylalanine transport via ABC system, encoded by B807_RS04440 or B807_RS04470 or B807_RS04460 or B807_RS04430 or B807_RS04445 or B807_RS04465 or B807_RS04425 or B807_RS04450. MetaNetX MNXR29610.
- ATP [cytoplasm] + Glycylproline [extracellular] + H2O [cytoplasm] => ADP [cytoplasm] + Glycylproline [cytoplasm] + H+ [cytoplasm] + phosphate [cytoplasm]. Glycyl-L-proline transport via ABC system, encoded by B807_RS04440 or B807_RS04470 or B807_RS04430 or B807_RS04460 or B807_RS04465 or B807_RS04445 or B807_RS04450 or B807_RS04425. MetaNetX MNXR27780.
- ATP [cytoplasm] + Glycyl-L-tyrosine [extracellular] + H2O [cytoplasm] => ADP [cytoplasm] + Glycyl-L-tyrosine [cytoplasm] + H+ [cytoplasm] + phosphate [cytoplasm]. Glycyl-L-tyrosine transport via ABC system, encoded by B807_RS04440 or B807_RS04470 or B807_RS04430 or B807_RS04460 or B807_RS04465 or B807_RS04445 or B807_RS04450 or B807_RS04425. MetaNetX MNXR29611.
- Glycine [extracellular] + H+ [extracellular] <=> Glycine [cytoplasm] + H+ [cytoplasm]. Glycine Reversible Transport via Proton Symport, encoded by B807_RS04135 or B807_RS01775 or B807_RS03240. MetaNetX MNXR100368.
- H2O [extracellular] <=> H2O [cytoplasm]. H2O Transport via Diffusion, no gene assigned. MetaNetX MNXR98641.
- ATP [cytoplasm] + H2O [cytoplasm] + Protoheme [extracellular] => ADP [cytoplasm] + H+ [cytoplasm] + Protoheme [cytoplasm] + phosphate [cytoplasm]. Heme transport via ABC system (EC 3.6.3.41), no gene assigned. MetaNetX MNXR76153.
- ATP [cytoplasm] + H2O [cytoplasm] + Hg2+ [cytoplasm] => ADP [cytoplasm] + H+ [cytoplasm] + Hg2+ [extracellular] + phosphate [cytoplasm]. Mercury (Hg+2) ABC transporter, encoded by B807_RS03200. MetaNetX MNXR2956.
- H+ [extracellular] + L-histidine [extracellular] <=> H+ [cytoplasm] + L-histidine [cytoplasm]. L-histidine reversible transport via proton symport, no gene assigned. MetaNetX MNXR2972.
- Hypoxanthine [extracellular] <=> Hypoxanthine [cytoplasm]. Hypoxanthine Transport, encoded by B807_RS00980. MetaNetX MNXR100749.
- H+ [extracellular] + L-isoleucine [extracellular] <=> H+ [cytoplasm] + L-isoleucine [cytoplasm]. L-isoleucine reversible transport via proton symport, encoded by B807_RS01865 or B807_RS05480. MetaNetX MNXR3095.
- H+ [extracellular] + L-leucine [extracellular] <=> H+ [cytoplasm] + L-leucine [cytoplasm]. L-leucine reversible transport via proton symport, encoded by B807_RS01865 or B807_RS05480. MetaNetX MNXR3223.
- H+ [extracellular] + L-lysine [extracellular] <=> H+ [cytoplasm] + L-lysine [cytoplasm]. L-lysine reversible transport via proton symport, encoded by B807_RS03115. MetaNetX MNXR3355.
- H+ [extracellular] + L-lactate [extracellular] <=> H+ [cytoplasm] + L-lactate [cytoplasm]. L-Lactate Reversible Transport via Proton Symport, encoded by B807_RS00970. MetaNetX MNXR101277.
- ATP [cytoplasm] + H2O [cytoplasm] + L-methionyl-L-alanine [extracellular] => ADP [cytoplasm] + H+ [cytoplasm] + L-methionyl-L-alanine [cytoplasm] + phosphate [cytoplasm]. L-methionyl-L-alanine transport via ABC system, encoded by B807_RS04440 or B807_RS04470 or B807_RS04460 or B807_RS04430 or B807_RS04465 or B807_RS04445 or B807_RS04425 or B807_RS04450. MetaNetX MNXR79907.
- ATP [cytoplasm] + H2O [cytoplasm] + D-Methionine [extracellular] => ADP [cytoplasm] + H+ [cytoplasm] + D-Methionine [cytoplasm] + phosphate [cytoplasm]. D-methionine transport via ABC system, encoded by unknown gene and B807_RS00770 and (B807_RS00760 or B807_RS05290 or B807_RS01870). MetaNetX MNXR3489.
- ATP [cytoplasm] + H2O [cytoplasm] + L-Methionine Sulfoxide [extracellular] => ADP [cytoplasm] + H+ [cytoplasm] + L-Methionine Sulfoxide [cytoplasm] + phosphate [cytoplasm]. L-methionine S-oxide transport via ABC system, encoded by B807_RS00770 and (B807_RS00760 or B807_RS01870 or B807_RS05290) and unknown gene. MetaNetX MNXR3496.
- ATP [cytoplasm] + H2O [cytoplasm] + L-methionine-R-sulfoxide [extracellular] => ADP [cytoplasm] + H+ [cytoplasm] + L-methionine-R-sulfoxide [cytoplasm] + phosphate [cytoplasm]. L-methionine R-oxide transport via ABC system, encoded by unknown gene and B807_RS00770 and (B807_RS01870 or B807_RS05290 or B807_RS00760). MetaNetX MNXR27805.
- ATP [cytoplasm] + H2O [cytoplasm] + L-methionine [extracellular] => ADP [cytoplasm] + H+ [cytoplasm] + L-methionine [cytoplasm] + phosphate [cytoplasm]. L-methionine transport via ABC system, encoded by unknown gene and (B807_RS00760 or B807_RS01870 or B807_RS05290) and B807_RS00770. MetaNetX MNXR3503.
- Menaquinone 7 [extracellular] => Menaquinone 7 [cytoplasm]. Menaquinone secretion (menaquinone 7), no gene assigned. MetaNetX MNXR80882.
- H+ [extracellular] + Mn2+ [extracellular] => H+ [cytoplasm] + Mn2+ [cytoplasm]. manganese transport in via proton symport, encoded by B807_RS00520. MetaNetX MNXR69476.
- H+ [cytoplasm] + Nicotinate [cytoplasm] <=> H+ [extracellular] + Nicotinate [extracellular]. Nicotinic acid transport by proton symport reversible, no gene assigned.
- H+ [extracellular] + Sodium [cytoplasm] <=> H+ [cytoplasm] + Sodium [extracellular]. Sodium Proton Antiporter (H:Na Is 1:1), encoded by B807_RS03300 or B807_RS03720 or ((B807_RS03720 or B807_RS03300) and unknown gene). MetaNetX MNXR101803.
- Ammonium [extracellular] <=> Ammonium [cytoplasm]. Transport of Ammonium ion (EC 3.2.1.18), no gene assigned. MetaNetX MNXR82602.
- O2 [extracellular] => O2 [cytoplasm]. O2 transport in via diffusion, no gene assigned.
- ATP [cytoplasm] + H2O [cytoplasm] + Lead [cytoplasm] => ADP [cytoplasm] + H+ [cytoplasm] + Lead [extracellular] + phosphate [cytoplasm]. Lead (Pb+2) ABC transporter, encoded by B807_RS03200. MetaNetX MNXR94339.
- H+ [extracellular] + L-phenylalanine [extracellular] <=> H+ [cytoplasm] + L-phenylalanine [cytoplasm]. L-phenylalanine reversible transport via proton symport, no gene assigned. MetaNetX MNXR29122.
- ATP [cytoplasm] + H2O [cytoplasm] + phosphate [extracellular] => ADP [cytoplasm] + H+ [cytoplasm] + 2 phosphate [cytoplasm]. phosphate transport via ABC system (EC 3.6.3.27), encoded by B807_RS03920 and (B807_RS03940 or B807_RS03935) and B807_RS03925 and B807_RS03930. MetaNetX MNXR4293.
- ATP [cytoplasm] + H2O [cytoplasm] + (R)-Pantothenate [extracellular] => ADP [cytoplasm] + H+ [cytoplasm] + phosphate [cytoplasm] + (R)-Pantothenate [cytoplasm]. Pantothenate transport via ECF transporter, no gene assigned.
- ATP [cytoplasm] + H2O [cytoplasm] + L-proline [extracellular] => ADP [cytoplasm] + H+ [cytoplasm] + phosphate [cytoplasm] + L-proline [cytoplasm]. L-proline transport via ABC system, encoded by B807_RS00130 or B807_RS00135. MetaNetX MNXR4453.
- H+ [extracellular] + Riboflavin [extracellular] <=> H+ [cytoplasm] + Riboflavin [cytoplasm]. riboflavin transport in via proton symport reversible, encoded by B807_RS04935. MetaNetX MNXR4624.
- ATP [cytoplasm] + H2O [cytoplasm] + D-ribose [extracellular] => ADP [cytoplasm] + H+ [cytoplasm] + phosphate [cytoplasm] + D-ribose [cytoplasm]. D-ribose transport via ABC system (EC 3.6.3.17), encoded by B807_RS00650 or B807_RS00645. MetaNetX MNXR69860.
- H+ [extracellular] + L-serine [extracellular] <=> H+ [cytoplasm] + L-serine [cytoplasm]. L-serine reversible transport via proton symport, encoded by B807_RS01775 or B807_RS03240. MetaNetX MNXR104352.
- ATP [cytoplasm] + H2O [cytoplasm] + Siroheme [extracellular] => ADP [cytoplasm] + H+ [cytoplasm] + phosphate [cytoplasm] + Siroheme [cytoplasm]. Siroheme transport via ABC system, no gene assigned.
- H+ [extracellular] + sulfate [extracellular] <=> H+ [cytoplasm] + sulfate [cytoplasm]. sulfate transport in via proton symport, no gene assigned. MetaNetX MNXR4870.
- ATP [cytoplasm] + H2O [cytoplasm] + Spermidine [extracellular] => ADP [cytoplasm] + H+ [cytoplasm] + phosphate [cytoplasm] + Spermidine [cytoplasm]. spermidine transport via ABC system (EC 3.6.3.31), no gene assigned. MetaNetX MNXR29075.
- H+ [extracellular] + Succinate [extracellular] <=> H+ [cytoplasm] + Succinate [cytoplasm]. succinate transport via proton symport, no gene assigned. MetaNetX MNXR4949.
- ATP [cytoplasm] + H2O [cytoplasm] + Thiamin [extracellular] => ADP [cytoplasm] + H+ [cytoplasm] + phosphate [cytoplasm] + Thiamin [cytoplasm]. thiamine transport via ABC system, encoded by unknown genes and B807_RS01100. MetaNetX MNXR5051.
- H+ [cytoplasm] + Thiamin [extracellular] <=> H+ [extracellular] + Thiamin [cytoplasm]. Thiamine Transport in via Proton Antiport, encoded by B807_RS01055. MetaNetX MNXR104829.
- H+ [extracellular] + L-threonine [extracellular] <=> H+ [cytoplasm] + L-threonine [cytoplasm]. L-threonine reversible transport via proton symport, no gene assigned. MetaNetX MNXR5067.
- H+ [extracellular] + L-tryptophan [extracellular] <=> H+ [cytoplasm] + L-tryptophan [cytoplasm]. L-tryptophan reversible transport via proton symport, no gene assigned. MetaNetX MNXR5145.
- H+ [extracellular] + L-tyrosine [extracellular] <=> H+ [cytoplasm] + L-tyrosine [cytoplasm]. L-tyrosine reversible transport via proton symport, no gene assigned. MetaNetX MNXR5180.
- H+ [extracellular] + uracil [extracellular] <=> H+ [cytoplasm] + uracil [cytoplasm]. uracil transport in via proton symport reversible, encoded by B807_RS01055 or B807_RS05350. MetaNetX MNXR5294.
- H+ [extracellular] + L-valine [extracellular] <=> H+ [cytoplasm] + L-valine [cytoplasm]. L-valine reversible transport via proton symport, encoded by B807_RS01865 or B807_RS05480. MetaNetX MNXR5323.
- Chloride [extracellular] <=> Chloride [cytoplasm]. Major Facilitator(MFS) TCDB:2.A.1.14.6, no gene assigned. MetaNetX MNXR1218.
- ATP [cytoplasm] + Cu2+ [extracellular] + H2O [cytoplasm] => ADP [cytoplasm] + Cu2+ [cytoplasm] + H+ [cytoplasm] + phosphate [cytoplasm]. Copper transport via ABC system (EC 3.6.3.4), encoded by B807_RS03200. MetaNetX MNXR19990.
- ATP [cytoplasm] + Cu2+ [cytoplasm] + H2O [cytoplasm] => ADP [cytoplasm] + Cu2+ [extracellular] + H+ [cytoplasm] + phosphate [cytoplasm]. Copper export via ATPase (EC 3.6.3, 3.6.3.4), encoded by B807_RS03200. MetaNetX MNXR19990.
- ATP [cytoplasm] + H2O [cytoplasm] + magnesium [extracellular] => ADP [cytoplasm] + H+ [cytoplasm] + magnesium [cytoplasm] + phosphate [cytoplasm]. magnesium transport via ABC system (EC 3.6.3.2), no gene assigned. MetaNetX MNXR3513.
- magnesium [cytoplasm] <=> magnesium [extracellular]. magnesium transport in/out via permease (no H+), encoded by B807_RS00400. MetaNetX MNXR3516.

Genes: B807_RS04440, B807_RS04470, B807_RS04430, B807_RS04460, B807_RS04465, B807_RS04445, B807_RS04450, B807_RS04425, B807_RS01055, B807_RS02090, B807_RS04380, B807_RS04375, B807_RS01105, B807_RS03200, B807_RS03175, B807_RS04135, B807_RS00400, B807_RS01775, B807_RS03240, B807_RS05775, B807_RS00950, B807_RS00130, B807_RS00135, B807_RS00980, B807_RS01865, B807_RS05480, B807_RS03115, B807_RS00970, B807_RS00770, B807_RS00760, B807_RS05290, B807_RS01870, B807_RS00520, B807_RS03300, B807_RS03720, B807_RS03920, B807_RS03940, B807_RS03935, B807_RS03925, B807_RS03930, B807_RS04935, B807_RS00650, B807_RS00645, B807_RS01100, B807_RS05350, B807_RS03285, B807_RS04065, B807_RS05665, B807_RS05660, B807_RS05485, B807_RS03270